Carbohydrate metabolism > oxidative pentose phosphate pathway > non-oxidative phase
Carpinus fangiana, MapMan bin assignment (PLAZA 5.0)

Identifier: 3.9.2
Parent bin: Carbohydrate metabolism > oxidative pentose phosphate pathway
Child terms with annotated genes: Carbohydrate metabolism > oxidative pentose phosphate pathway > non-oxidative phase > ribose 5-phosphate isomerase (2); Carbohydrate metabolism > oxidative pentose phosphate pathway > non-oxidative phase > transketolase (2); Carbohydrate metabolism > oxidative pentose phosphate pathway > non-oxidative phase > transaldolase (1)

Carbohydrate metabolism > oxidative pentose phosphate pathway > non-oxidative phase > ribose 5-phosphate isomerase (2):
- Cfa006447
- Cfa008579

Carbohydrate metabolism > oxidative pentose phosphate pathway > non-oxidative phase > transketolase (2):
Cfa001674, Cfa001750

Carbohydrate metabolism > oxidative pentose phosphate pathway > non-oxidative phase > transaldolase (1):
- Cfa009455
